Organism: Arabidopsis thaliana

Ligands in cell-cell communication lists:
- AT3G45940: listed by PlantPhoneDB; from STRING
- AT4G26010: listed by PlantPhoneDB; from STRING
- PAP17 (Purple acid phosphatase 17): listed by PlantPhoneDB; from STRING
- SERPIN1: listed by PlantPhoneDB; from STRING
- XYL1 (Alpha-xylosidase 1): listed by PlantPhoneDB; from STRING

Receptor: RBOH F